Tetrahydrofolate interconversion in Primorskyibacter flagellatus

Class: One-carbon metabolism. Proteins placed by automatic annotation (unreviewed entries).

Member: glycine hydroxymethyltransferase (EC 2.1.2.1); D-alanine 2-hydroxymethyltransferase (EC 2.1.2.7). Genes: glyA (SAMN06295998_11363, A0A1W2DFU1)
  (6R)-5,10-methylene-5,6,7,8-tetrahydrofolate + glycine + H2O = (6S)-5,6,7,8-tetrahydrofolate + L-serine [RHEA:15481]
  (6R)-5,10-methylene-5,6,7,8-tetrahydrofolate + D-alanine + H2O = 2-methylserine + (6S)-5,6,7,8-tetrahydrofolate [RHEA:10064]
Member: methylenetetrahydrofolate reductase (NADH) (EC 1.5.1.54); methylenetetrahydrofolate reductase [NAD(P)H] (EC 1.5.1.20). Genes: SAMN06295998_104142 (A0A1W2BL98)
  (6S)-5-methyl-5,6,7,8-tetrahydrofolate + NAD(+) = (6R)-5,10-methylene-5,6,7,8-tetrahydrofolate + NADH + H(+) [RHEA:19821]
Member: formate--tetrahydrofolate ligase (EC 6.3.4.3). Genes: fhs (SAMN06295998_11366, A0A1W2DEZ5)
  (6S)-5,6,7,8-tetrahydrofolate + formate + ATP = (6R)-10-formyltetrahydrofolate + ADP + phosphate [RHEA:20221]
Member: methylenetetrahydrofolate dehydrogenase (NADP(+)) (EC 1.5.1.5); methenyltetrahydrofolate cyclohydrolase (EC 3.5.4.9). Genes: folD (SAMN06295998_11367, A0A1W2DEY5)
  (6R)-5,10-methylene-5,6,7,8-tetrahydrofolate + NADP(+) = (6R)-5,10-methenyltetrahydrofolate + NADPH [RHEA:22812]
  (6R)-5,10-methenyltetrahydrofolate + H2O = (6R)-10-formyltetrahydrofolate + H(+) [RHEA:23700]
Member: methenyltetrahydrofolate cyclohydrolase (EC 3.5.4.9); methylenetetrahydrofolate dehydrogenase (NADP(+)) (EC 1.5.1.5). Genes: folD (SAMN06295998_11368, A0A1W2DGJ1)
  (6R)-5,10-methenyltetrahydrofolate + H2O = (6R)-10-formyltetrahydrofolate + H(+) [RHEA:23700]
  (6R)-5,10-methylene-5,6,7,8-tetrahydrofolate + NADP(+) = (6R)-5,10-methenyltetrahydrofolate + NADPH [RHEA:22812]
